Potri.006G084200 targets
Populus trichocarpa, PlantRegMap

Method: promoter motif matches that lie in conserved elements or pass the FunTFBS conservation filter

Targets with a functional binding site (FunTFBS) (70):
Potri.008G051800, Potri.009G028200, Potri.010G166500, Potri.001G362700, Potri.010G174100, Potri.001G140400, Potri.011G076600, Potri.015G008300, Potri.019G032800, Potri.006G126900, Potri.018G124700, Potri.014G087400, Potri.016G070400, Potri.002G114000, Potri.003G112900, Potri.017G118800, Potri.003G116900, Potri.011G134100, Potri.016G009300, Potri.019G020300, Potri.001G115800, Potri.008G118600, Potri.011G090800, Potri.006G197300, Potri.018G129900,
Potri.006G114800, Potri.018G074200, Potri.013G064200, Potri.007G072000, Potri.002G094500, Potri.010G084300, Potri.009G151700, Potri.009G045600, Potri.006G148300, Potri.001G286600, Potri.011G090700, Potri.015G053100, Potri.011G122400, Potri.004G068400, Potri.016G019500, Potri.006G113200, Potri.012G088700, Potri.012G117600, Potri.002G011500, Potri.018G027300, Potri.015G043600, Potri.014G067900, Potri.012G003800, Potri.001G236900, Potri.011G110800,
Potri.008G091700, Potri.018G041900, Potri.005G121600, Potri.006G279500, Potri.010G178100, Potri.004G095100, Potri.010G154100, Potri.T030400, Potri.011G143900, Potri.013G136200, Potri.004G074800, Potri.012G027600, Potri.012G069800, Potri.016G018100, Potri.010G024600, Potri.014G003600, Potri.011G123800, Potri.010G026700, Potri.009G002900, Potri.004G057100

Targets with a motif in a conserved element (59):
Potri.001G028400, Potri.001G069900, Potri.001G085000, Potri.001G118600, Potri.001G275100, Potri.001G419200, Potri.002G190600, Potri.002G202900, Potri.003G098400, Potri.003G169600, Potri.004G072000, Potri.005G039800, Potri.005G081900, Potri.006G030400, Potri.006G108500, Potri.006G115400, Potri.006G127500, Potri.006G237700, Potri.006G243400, Potri.006G263600, Potri.006G270900, Potri.007G014900, Potri.007G033900, Potri.007G075200, Potri.007G075700,
Potri.008G032800, Potri.008G041600, Potri.009G035900, Potri.009G108500, Potri.009G158400, Potri.010G013000, Potri.010G144700, Potri.010G164500, Potri.011G058300, Potri.011G061400, Potri.011G095400, Potri.013G007800, Potri.013G020200, Potri.013G021000, Potri.013G028200, Potri.013G044100, Potri.013G054200, Potri.013G139800, Potri.013G142200, Potri.013G142300, Potri.014G084200, Potri.014G115700, Potri.014G197300, Potri.015G098900, Potri.016G087000,
Potri.016G111300, Potri.017G062700, Potri.018G072700, Potri.018G083700, Potri.018G111300, Potri.018G128700, Potri.019G027900, Potri.T016300, Potri.T082100
